# Protein biosynthesis > translation initiation > Pre-Initiation Complex (PIC) module > eIF2 Met-tRNA binding factor activity > eIF2-GDP recycling complex (eIF2B) > component eIF2B-delta

Organism: Hordeum vulgare
Source: MapMan bin assignment (PLAZA 5.0)

Genes assigned to this bin (1):
- Horvu_MOREX_5H01G546600

Identifier: 17.4.1.2.3.4
Parent bin: Protein biosynthesis > translation initiation > Pre-Initiation Complex (PIC) module > eIF2 Met-tRNA binding factor activity > eIF2-GDP recycling complex (eIF2B)
